Betaine biosynthesis via choline pathway in Jannaschia aquimarina

Class: Amine and polyamine biosynthesis. Proteins placed by automatic annotation (unreviewed entries).

Sub-pathway: betaine aldehyde from choline (cytochrome c reductase route)
Step 1 of 1: choline dehydrogenase (EC 1.1.99.1). Genes: betA (jaqu_07290, A0A0D1EPE7)
  choline + A = betaine aldehyde + AH2 [RHEA:17433]

Not placed at a step:
Other members. Genes: betI_1 (jaqu_07310, A0A0D1CRV7)
